IMP biosynthesis via de novo pathway in Afipia massiliensis

Class: Purine metabolism. Proteins placed by automatic annotation (unreviewed entries).

Sub-pathway: IMP from 5-formamido-1-(5-phospho-D-ribosyl)imidazole-4-carboxamide
Step 1 of 1: IMP cyclohydrolase (EC 3.5.4.10); phosphoribosylaminoimidazolecarboxamide formyltransferase (EC 2.1.2.3). Genes: purH (YH63_007275, A0A4U6BP52)
  IMP + H2O = 5-formamido-1-(5-phospho-D-ribosyl)imidazole-4-carboxamide [RHEA:18445]
  (6R)-10-formyltetrahydrofolate + 5-amino-1-(5-phospho-beta-D-ribosyl)imidazole-4-carboxamide = 5-formamido-1-(5-phospho-D-ribosyl)imidazole-4-carboxamide + (6S)-5,6,7,8-tetrahydrofolate [RHEA:22192]

Sub-pathway: N(1)-(5-phospho-D-ribosyl)glycinamide from 5-phospho-alpha-D-ribose 1-diphosphate
Step 1 of 2: amidophosphoribosyltransferase (EC 2.4.2.14). Genes: purF (YH63_017155, A0A4V6BEH5)
  5-phospho-beta-D-ribosylamine + L-glutamate + diphosphate = 5-phospho-alpha-D-ribose 1-diphosphate + L-glutamine + H2O [RHEA:14905]
Step 2 of 2: phosphoribosylamine--glycine ligase (EC 6.3.4.13). Genes: purD (YH63_010160, A0A4U6BPE2)
  5-phospho-beta-D-ribosylamine + glycine + ATP = N(1)-(5-phospho-beta-D-ribosyl)glycinamide + ADP + phosphate + H(+) [RHEA:17453]

Sub-pathway: N(2)-formyl-N(1)-(5-phospho-D-ribosyl)glycinamide from N(1)-(5-phospho-D-ribosyl)glycinamide (10-formyl THF route)
Step 1 of 1: phosphoribosylglycinamide formyltransferase 1 (EC 2.1.2.2). Genes: purN (YH63_017420, A0A4U6BR55)
  N(1)-(5-phospho-beta-D-ribosyl)glycinamide + (6R)-10-formyltetrahydrofolate = N(2)-formyl-N(1)-(5-phospho-beta-D-ribosyl)glycinamide + (6S)-5,6,7,8-tetrahydrofolate + H(+) [RHEA:15053]

Sub-pathway: 5-amino-1-(5-phospho-D-ribosyl)imidazole from N(2)-formyl-N(1)-(5-phospho-D-ribosyl)glycinamide
Step 1 of 2: phosphoribosylformylglycinamidine synthase (EC 6.3.5.3). Genes: purS (YH63_014465, A0A4U6BQ05), purL (YH63_014485, A0A4U6BW21)
  N(2)-formyl-N(1)-(5-phospho-beta-D-ribosyl)glycinamide + L-glutamine + ATP + H2O = 2-formamido-N(1)-(5-O-phospho-beta-D-ribosyl)acetamidine + L-glutamate + ADP + phosphate + H(+) [RHEA:17129]
Step 1 of 2: phosphoribosylformylglycinamidine synthase (EC 6.3.5.3); glutaminase (EC 3.5.1.2). Genes: purQ (YH63_014475, A0A4U6BTV1)
  N(2)-formyl-N(1)-(5-phospho-beta-D-ribosyl)glycinamide + L-glutamine + ATP + H2O = 2-formamido-N(1)-(5-O-phospho-beta-D-ribosyl)acetamidine + L-glutamate + ADP + phosphate + H(+) [RHEA:17129]
  L-glutamine + H2O = L-glutamate + NH4(+) [RHEA:15889]
Step 2 of 2: phosphoribosylformylglycinamidine cyclo-ligase (EC 6.3.3.1). Genes: purM (YH63_017425, A0A4U6BSU9)
  2-formamido-N(1)-(5-O-phospho-beta-D-ribosyl)acetamidine + ATP = 5-amino-1-(5-phospho-beta-D-ribosyl)imidazole + ADP + phosphate + H(+) [RHEA:23032]

Sub-pathway: 5-amino-1-(5-phospho-D-ribosyl)imidazole-4-carboxylate from 5-amino-1-(5-phospho-D-ribosyl)imidazole (N5-CAIR route)
Step 1 of 2: 5-(carboxyamino)imidazole ribonucleotide synthase (EC 6.3.4.18). Genes: purK (YH63_010535, A0A4U6BN58)
  5-amino-1-(5-phospho-beta-D-ribosyl)imidazole + hydrogencarbonate + ATP = 5-carboxyamino-1-(5-phospho-D-ribosyl)imidazole + ADP + phosphate + 2 H(+) [RHEA:19317]
Step 2 of 2: 5-(carboxyamino)imidazole ribonucleotide mutase (EC 5.4.99.18). Genes: purE (YH63_010540, A0A4U6BN03)
  5-carboxyamino-1-(5-phospho-D-ribosyl)imidazole + H(+) = 5-amino-1-(5-phospho-D-ribosyl)imidazole-4-carboxylate [RHEA:13193]

Sub-pathway: 5-amino-1-(5-phospho-D-ribosyl)imidazole-4-carboxamide from 5-amino-1-(5-phospho-D-ribosyl)imidazole-4-carboxylate
Step 1 of 2: phosphoribosylaminoimidazolesuccinocarboxamide synthase (EC 6.3.2.6). Genes: purC (YH63_014460, A0A4U6BSF4)
  5-amino-1-(5-phospho-D-ribosyl)imidazole-4-carboxylate + L-aspartate + ATP = (2S)-2-[5-amino-1-(5-phospho-beta-D-ribosyl)imidazole-4-carboxamido]succinate + ADP + phosphate + 2 H(+) [RHEA:22628]
Step 2 of 2: adenylosuccinate lyase (EC 4.3.2.2). Genes: YH63_014580 (A0A4V6BE65)
  (2S)-2-[5-amino-1-(5-phospho-beta-D-ribosyl)imidazole-4-carboxamido]succinate = 5-amino-1-(5-phospho-beta-D-ribosyl)imidazole-4-carboxamide + fumarate [RHEA:23920]
  N(6)-(1,2-dicarboxyethyl)-AMP = fumarate + AMP [RHEA:16853]

Sub-pathway: formate from 10-formyl-5,6,7,8-tetrahydrofolate
Step 1 of 1: formyltetrahydrofolate deformylase (EC 3.5.1.10). Genes: purU (YH63_013495, A0A4U6BTG9)
  (6R)-10-formyltetrahydrofolate + H2O = (6S)-5,6,7,8-tetrahydrofolate + formate + H(+) [RHEA:19833]
